Organism: Aquimarina aggregata. Proteins placed by automatic annotation (unreviewed entries).

Member: tRNA (guanine(46)-N(7))-methyltransferase (EC 2.1.1.33). Genes: trmB (AWE51_09900, A0A162ZPB1)
  guanosine(46) in tRNA + S-adenosyl-L-methionine = N(7)-methylguanosine(46) in tRNA + S-adenosyl-L-homocysteine [RHEA:42708]

Pathway: N(7)-methylguanine-tRNA biosynthesis (trna modification) in Aquimarina aggregata.
